# Carbohydrate metabolism > plastidial glycolysis > phosphoglycerate kinase

Organism: Aegilops tauschii
Source: MapMan bin assignment (PLAZA 5.0)

Genes assigned to this bin (1):
- AET1Gv20747000

Identifier: 3.12.5
Parent bin: Carbohydrate metabolism > plastidial glycolysis
